Signaling by ERBB2

Organism: Danio rerio
Source: Reactome R-DRE-1227986; GO: ERBB2 signaling pathway (GO:0038128)

Inferred computationally, by protein orthology, from the curated human pathway; names of forms and residue numbers follow that pathway's proteins.

Parent pathway: Signaling by Receptor Tyrosine Kinases
Child pathways:
- GRB2 events in ERBB2 signaling
- ERBB2 Activates PTK6 Signaling
- Drug-mediated inhibition of ERBB2 signaling
- ERBB2 Regulates Cell Motility
- Downregulation of ERBB2 signaling
- PI3K events in ERBB2 signaling
- SHC1 events in ERBB2 signaling

Steps, following the curated links (steps without a link are placed after those that make their inputs):

Step 1. SRC family kinases phosphorylate ERBB2
Inputs: ERBB2 heterodimers [plasma membrane] + ATP [cytosol]
Outputs: p-Y877-ERBB2 heterodimers [plasma membrane] + ADP [cytosol]
Enzyme or catalyst: p-Y419/420/426-N-myristoyl-SRC/FYN/YES1 [plasma membrane], protein tyrosine kinase activity (EC 2.7.10.2)
Where:
  ERBB2 heterodimers = any of NRG1/2:ERBB3:ERBB2, NRGs/EGFLs:ERBB4:ERBB2
  NRG1/2:ERBB3:ERBB2 = complex of ERBB2, NRG1/2:ERBB3
  NRG1/2:ERBB3 = complex of ERBB3-1 (erbb3b), NRG1/2
  NRG1/2 = any of nrg2b, NRG1
  NRGs/EGFLs:ERBB4:ERBB2 = any of ERBB2:ERBB4cyt1 heterodimers, ERBB2:ERBB4cyt2 heterodimer
  ERBB2:ERBB4cyt1 heterodimers = complex of ERBB2, NRGs/EGF-like ligands:ERBB4cyt1
  NRGs/EGF-like ligands:ERBB4cyt1 = complex of HER4 CYT-1 isoforms, NRGs/EGF-like ligands
  HER4 CYT-1 isoforms = any of ERBB4 JM-A CYT-1 isoform (erbb4a), ERBB4 JM-B CYT-1 isoform (erbb4a)
  NRGs/EGF-like ligands = any of EGF-like growth factors, NRG1/2/3/4
  EGF-like growth factors = any of BTC(32-111), hbegfa(63-148)
  NRG1/2/3/4 = any of NRG1, nrg2b, NRG3
  ERBB2:ERBB4cyt2 heterodimer = complex of ERBB2, NRGs/EGF-like ligands:ERBB4jmAcyt2
  NRGs/EGF-like ligands:ERBB4jmAcyt2 = complex of NRGs/EGF-like ligands, ERBB4 JM-A CYT-2 isoform (erbb4a)
  p-Y877-ERBB2 heterodimers = any of NRG1/2:ERBB3:p-Y877-ERBB2, NRGs/EGFLs:ERBB4:p-Y877-ERBB2
  NRG1/2:ERBB3:p-Y877-ERBB2 = complex of p-Y877-ERBB2 (erbb2), NRG1/2:ERBB3
  p-Y877-ERBB2 (erbb2): with O4'-phospho-L-tyrosine at 877
  NRGs/EGFLs:ERBB4:p-Y877-ERBB2 = any of p-Y877-ERBB2:ERBB4cyt1 heterodimers, p-Y877-ERBB2:ERBB4cyt2 heterodimer
  p-Y877-ERBB2:ERBB4cyt1 heterodimers = complex of p-Y877-ERBB2 (erbb2), NRGs/EGF-like ligands:ERBB4cyt1
  p-Y877-ERBB2:ERBB4cyt2 heterodimer = complex of p-Y877-ERBB2 (erbb2), NRGs/EGF-like ligands:ERBB4jmAcyt2
  p-Y419/420/426-N-myristoyl-SRC/FYN/YES1 = any of phospho-MyrG-p-Y419-SRC (src), phospho-MyrG-p-Y420-FYN (fynb), phospho-MyrG-p-Y426-YES1 (yes1)
  phospho-MyrG-p-Y419-SRC (src): with N-myristoylglycine at 2, O4'-phospho-L-tyrosine at 419
  phospho-MyrG-p-Y420-FYN (fynb): with O4'-phospho-L-tyrosine at 420, N-myristoylglycine at 2
  phospho-MyrG-p-Y426-YES1 (yes1): with O4'-phospho-L-tyrosine at 426, N-myristoylglycine at 2
Evidence (PubMed): 17030621
Followed by: step 2

Step 2. Trans-autophosphorylation of p-Y877-ERBB2 heterodimers
Inputs: p-Y877-ERBB2 heterodimers [plasma membrane] + 43 ATP [cytosol]
Outputs: Autophosphorylated p-Y877-ERBB2 heterodimers [plasma membrane] + 43 ADP [cytosol]
Enzyme or catalyst: p-Y877-ERBB2 heterodimers [plasma membrane], protein tyrosine kinase activity (EC 2.7.10.2)
Where:
  Autophosphorylated p-Y877-ERBB2 heterodimers = any of NRG1/2:p-10Y-ERBB3:p-Y,877-ERBB2, NRGs/EGFLs:p-ERBB4:p-7Y-ERBB2
  NRG1/2:p-10Y-ERBB3:p-Y,877-ERBB2 = complex of p-Y,Y877-ERBB2 (erbb2), NRG1/2:p-10Y-ERBB3
  p-Y,Y877-ERBB2 (erbb2): with O4'-phospho-L-tyrosine, O4'-phospho-L-tyrosine at 877
  NRG1/2:p-10Y-ERBB3 = complex of p-10Y-ERBB3-1 (erbb3b), NRG1/2
  p-10Y-ERBB3-1 (erbb3b): with O4'-phospho-L-tyrosine at 1328, O4'-phospho-L-tyrosine at 1054, O4'-phospho-L-tyrosine at 1197, O4'-phospho-L-tyrosine at 1199, O4'-phospho-L-tyrosine at 1222, O4'-phospho-L-tyrosine at 1224, O4'-phospho-L-tyrosine at 1260, O4'-phospho-L-tyrosine at 1262, O4'-phospho-L-tyrosine at 1276, O4'-phospho-L-tyrosine at 1289
  NRGs/EGFLs:p-ERBB4:p-7Y-ERBB2 = any of NRGs/EGFLs:p-ERBB4cyt1:p-7Y-ERBB2, NRGs/EGFLs:p-ERBB4cyt2:p-7Y-ERBB2
  NRGs/EGFLs:p-ERBB4cyt1:p-7Y-ERBB2 = complex of p-7Y-ERBB2 (erbb2), NRGs/EGF-like ligands:p-ERBB4cyt1
  p-7Y-ERBB2 (erbb2): with O4'-phospho-L-tyrosine at 1023, O4'-phospho-L-tyrosine at 1139, O4'-phospho-L-tyrosine at 1196, O4'-phospho-L-tyrosine at 1221, O4'-phospho-L-tyrosine at 1222, O4'-phospho-L-tyrosine at 1248, O4'-phospho-L-tyrosine at 877
  NRGs/EGF-like ligands:p-ERBB4cyt1 = complex of NRGs/EGF-like ligands, p-ERBB4cyt1
  p-ERBB4cyt1 = any of p-Y1056,Y1188,Y1242-ERBB4 JM-A CYT-1 isoform (erbb4a), p-Y1046,Y1178,Y1232-ERBB4 JM-B CYT-1 isoform (erbb4a)
  p-Y1056,Y1188,Y1242-ERBB4 JM-A CYT-1 isoform (erbb4a): with O4'-phospho-L-tyrosine at 1056, O4'-phospho-L-tyrosine at 1188, O4'-phospho-L-tyrosine at 1242
  p-Y1046,Y1178,Y1232-ERBB4 JM-B CYT-1 isoform (erbb4a): with O4'-phospho-L-tyrosine at 1046, O4'-phospho-L-tyrosine at 1178, O4'-phospho-L-tyrosine at 1232
  NRGs/EGFLs:p-ERBB4cyt2:p-7Y-ERBB2 = complex of p-7Y-ERBB2 (erbb2), NRGs/EGF-like ligands:p-ERBB4cyt2
  NRGs/EGF-like ligands:p-ERBB4cyt2 = complex of NRGs/EGF-like ligands, p-Y1172,Y1226-ERBB4 JM-A CYT-2 isoform (erbb4a)
  p-Y1172,Y1226-ERBB4 JM-A CYT-2 isoform (erbb4a): with O4'-phospho-L-tyrosine at 1172, O4'-phospho-L-tyrosine at 1226
Evidence (PubMed): 17030621
Leads on, in another pathway, to: Activated ERBB2 binds PTK6 (BRK) (in ERBB2 Activates PTK6 Signaling); MATK (CSK homologous kinase) binds phosphorylated ERBB2 (in Downregulation of ERBB2 signaling); Phosphorylated ERBB2 heterodimers bind MEMO1 (in ERBB2 Regulates Cell Motility); Binding of PI3K to ERBB2:p-ERBB3 heterodimer (in PI3K events in ERBB2 signaling); Binding of PI3K to p-ERBB2:p-ERBB4 CYT-1 heterodimers (in PI3K events in ERBB2 signaling); PTPN12 dephosphorylates ERBB2 on tyrosine Y1248 (in Downregulation of ERBB2 signaling); GRB2:SOS1 complex binds phosphorylated ERBB4:ERBB2 heterodimers (in GRB2 events in ERBB2 signaling); RNF41 binds neuregulin-activated ERBB3 (in Downregulation of ERBB2:ERBB3 signaling)

Step 3. Trans-autophosphorylation of ERBB2 heterodimers
Inputs: ERBB2 heterodimers [plasma membrane] + 43 ATP [cytosol]
Outputs: p-6Y-ERBB2 heterodimers [plasma membrane] + 43 ADP [cytosol]
Enzyme or catalyst: ERBB2 heterodimers [plasma membrane], protein tyrosine kinase activity (EC 2.7.10.2)
Inhibited by: ERBB2:TKIs:ERBIN:HSP90:CDC37 [plasma membrane] | ERBB2:trastuzumab:ERBIN:HSP90:CDC37 [plasma membrane]
Where:
  p-6Y-ERBB2 heterodimers = any of NRG1/2:p-10Y-ERBB3:p-Y-ERBB2, NRGs/EGFLs:p-ERBB4:p-6Y-ERBB2
  NRG1/2:p-10Y-ERBB3:p-Y-ERBB2 = complex of p-Y-ERBB2 (erbb2), NRG1/2:p-10Y-ERBB3
  p-Y-ERBB2 (erbb2): with O4'-phospho-L-tyrosine
  NRGs/EGFLs:p-ERBB4:p-6Y-ERBB2 = any of NRGs/EGFLs:p-ERBB4cyt2:p-6Y-ERBB2, NRGs/EGFLs:p-ERBB4cyt1:p-6Y-ERBB2
  NRGs/EGFLs:p-ERBB4cyt2:p-6Y-ERBB2 = complex of NRGs/EGF-like ligands:p-ERBB4cyt2, p-6Y-ERBB2 (erbb2)
  p-6Y-ERBB2 (erbb2): with O4'-phospho-L-tyrosine at 1023, O4'-phospho-L-tyrosine at 1139, O4'-phospho-L-tyrosine at 1196, O4'-phospho-L-tyrosine at 1221, O4'-phospho-L-tyrosine at 1222, O4'-phospho-L-tyrosine at 1248
  NRGs/EGFLs:p-ERBB4cyt1:p-6Y-ERBB2 = complex of NRGs/EGF-like ligands:p-ERBB4cyt1, p-6Y-ERBB2 (erbb2)
  ERBB2:TKIs:ERBIN:HSP90:CDC37 = complex of ERBB2:TKIs, HSP90, CDC37, Ghost homologue of ERBIN
  ERBB2:TKIs = complex of TKIs (ERBB2), ERBB2
  TKIs (ERBB2) = any of AEE788, AZ5104, Afatinib, CP-724714, CI-1033, Tykerb, HKI-272, Sapitinib, XL647
  AEE788 = AEE788 [Guide to Pharmacology:7643]
  AZ5104 = AZ5104 [Guide to Pharmacology:11580]
  Afatinib = afatinib [Guide to Pharmacology:5667]
  CP-724714 = CP-724714 [Guide to Pharmacology:7883]
  CI-1033 = canertinib [Guide to Pharmacology:5675]
  Tykerb = lapatinib [Guide to Pharmacology:5692]
  HKI-272 = neratinib [Guide to Pharmacology:5686]
  Sapitinib = sapitinib [Guide to Pharmacology:7717]
  XL647 = tesevatinib [Guide to Pharmacology:7944]
  HSP90 = complex of 2 HSP90AA1 (hsp90aa1.2)
  CDC37 (as a complex) = complex of 2 CDC37
  ERBB2:trastuzumab:ERBIN:HSP90:CDC37 = complex of ERBB2:trastuzumab, HSP90, CDC37, Ghost homologue of ERBIN
  ERBB2:trastuzumab = complex of ERBB2, D5v8 (5082)
Evidence (PubMed): 7556068, 2543678, 8665853, 2022652, 8026468, 8617750, 1688559, 1706616, 16978839, 12651161, 7478576, 18721752
Leads on, in another pathway, to: Activated ERBB2 binds PTK6 (BRK) (in ERBB2 Activates PTK6 Signaling); MATK (CSK homologous kinase) binds phosphorylated ERBB2 (in Downregulation of ERBB2 signaling); Phosphorylated ERBB2 heterodimers bind MEMO1 (in ERBB2 Regulates Cell Motility); Binding of PI3K to ERBB2:p-ERBB3 heterodimer (in PI3K events in ERBB2 signaling); Binding of PI3K to p-ERBB2:p-ERBB4 CYT-1 heterodimers (in PI3K events in ERBB2 signaling); PTPN12 dephosphorylates ERBB2 on tyrosine Y1248 (in Downregulation of ERBB2 signaling); GRB2:SOS1 complex binds phosphorylated ERBB4:ERBB2 heterodimers (in GRB2 events in ERBB2 signaling); RNF41 binds neuregulin-activated ERBB3 (in Downregulation of ERBB2:ERBB3 signaling)

Step 4. ERBB3 binds neuregulins
Inputs: ERBB3-1 (erbb3b) [plasma membrane] + NRG1/2 [extracellular region]
Outputs: NRG1/2:ERBB3 [plasma membrane]
Evidence (PubMed): 7929212
Leads on, in another pathway, to: ERBB4 forms heterodimers with ERBB3 (in Signaling by ERBB4)

Genes (sub-pathways included) (36): 5082, A0A0N4SUD2, A0A0R4INZ6, A0A8M9P169, E7FCS5, akt2, akt3b, cdc37, cul5a, erbb2, erbb3b, erbb4a, fynb, grb2a, grb2b, hbegfa, hrasb, hsp90aa1.2, kras, memo1, nras, nrg1, nrg2b, pik3ca, pik3r1, ptk6b, ptpn12, ptpn18, rnf41, rps27a, si:ch73-206d17.1, sos1, src, uba52, ubc, yes1